Organism: Petunia axillaris
Source: MapMan bin assignment (PLAZA 5.0)

Genes assigned to this bin (1):
- Peaxi162Scf00341g00410

MapMan bin: Vesicle trafficking > post-Golgi trafficking > target membrane fusion > membrane fusion complexes > Qc-type SNARE components > SYP6-group component
Identifier: 22.3.5.1.4.2
Parent bin: Vesicle trafficking > post-Golgi trafficking > target membrane fusion > membrane fusion complexes > Qc-type SNARE components
